Transport reactions in Haemonchus contortus (part 6 of 15)
Subsystem of Haecon_GEMv0.1 (haecon-GEM), a genome-scale metabolic model of Haemonchus contortus. It holds 3417 reactions and 175 genes.

reaction | equation | compartment | EC | gene rule | PMID
MAR05215 | haptoglobin [cytosol] ⇌ haptoglobin [extracellular] | several | - | - | -
MAR05214 | haptoglobin [extracellular] → haptoglobin [lysosome] | several | - | - | -
MAR05216 | plasminogen [cytosol] ⇌ plasminogen [extracellular] | several | - | - | -
MAR05217 | plasminogen [extracellular] → plasminogen [lysosome] | several | - | - | -
MAR05219 | prothrombin [cytosol] ⇌ prothrombin [extracellular] | several | - | - | -
MAR05218 | prothrombin [extracellular] → prothrombin [lysosome] | several | - | - | -
MAR05221 | [apotransferin] [cytosol] ⇌ [apotransferin] [extracellular] | several | - | - | -
MAR05220 | [apotransferin] [extracellular] → [apotransferin] [lysosome] | several | - | - | -
MAR05231 | LPL [cytosol] ⇌ LPL [extracellular] | several | - | - | -
MAR05232 | HDL remnant [extracellular] → HDL remnant [lysosome] | several | - | - | -
MAR05236 | HDL [endoplasmic reticulum] → HDL [extracellular] | several | - | - | -
MAR05237 | LDL remnant [extracellular] → LDL remnant [lysosome] | several | - | - | -
MAR05240 | LDL [endoplasmic reticulum] → LDL [extracellular] | several | - | - | -
MAR05296 | methanol [cytosol] ⇌ methanol [extracellular] | several | - | - | -
MAR05303 | ATP [cytosol] ⇌ ATP [extracellular] | several | - | - | 10913128, 11147574, 11557556, 12269403, 14613890, 15210701, 15958381, 17124168, 179827, 18697206, 3031070, 3244197, 9305892
MAR05429 | ATP [cytosol] + H2O [cytosol] + 2 K+ [extracellular] + 3 Na+ [cytosol] → ADP [cytosol] + H+ [cytosol] + 2 K+ [cytosol] + 3 Na+ [extracellular] + Pi [cytosol] | several | - | V3C99_015570 and V3C99_017689 | 2835623, 6258180
MAR05430 | H+ [cytosol] + Na+ [extracellular] → H+ [extracellular] + Na+ [cytosol] | several | - | V3C99_011916 or V3C99_017259 or V3C99_017331 | -
MAR05433 | K+ [cytosol] → K+ [extracellular] | several | - | V3C99_018950 | -
MAR05435 | 2 Na+ [extracellular] + taurolithocholate [extracellular] → 2 Na+ [cytosol] + taurolithocholate [cytosol] | several | - | V3C99_000669 | 11076396, 11819755, 17404808, 6384004
Transprot of Taurolithocholate, Peroxisomal | taurolithocholate [cytosol] ⇌ taurolithocholate [peroxisome] | several | - | - | -
MAR05436 | glycolithocholate [extracellular] + 2 Na+ [extracellular] → glycolithocholate [cytosol] + 2 Na+ [cytosol] | several | - | V3C99_000669 | 11076396, 11819755, 17404808, 6384004
MAR05437 | 2 Na+ [extracellular] + tauroursodeoxycholate [extracellular] → 2 Na+ [cytosol] + tauroursodeoxycholate [cytosol] | several | - | V3C99_000669 | 11076396, 11819755, 17404808, 6384004
MAR05438 | glycoursodeoxycholate [extracellular] + 2 Na+ [extracellular] → glycoursodeoxycholate [cytosol] + 2 Na+ [cytosol] | several | - | V3C99_000669 | 11076396, 11819755, 17404808, 6384004
MAR05440 | bilirubin [extracellular] → bilirubin [cytosol] | several | - | - | 12883891, 12856180, 11023036, 1554704, 18021224, 4553030, 793184, 8725559, 8781017, 12739169
MAR04765 | bilirubin [cytosol] ⇌ bilirubin [endoplasmic reticulum] | several | - | - | 12883891, 12856180, 11023036, 1554704, 18021224, 4553030, 793184, 8725559, 8781017, 12739169
MAR05442 | ATP [cytosol] + GSH [cytosol] + H2O [cytosol] → ADP [cytosol] + GSH [extracellular] + H+ [cytosol] + Pi [cytosol] | several | - | V3C99_019165 | -
MAR05443 | ATP [cytosol] + glutathionyl-leukotriene C4 [cytosol] + H2O [cytosol] → ADP [cytosol] + glutathionyl-leukotriene C4 [extracellular] + H+ [cytosol] + Pi [cytosol] | several | - | V3C99_019165 | -
MAR05444 | ATP [cytosol] + H2O [cytosol] + S-glutathionyl-2-4-dinitrobenzene [cytosol] → ADP [cytosol] + H+ [cytosol] + Pi [cytosol] + S-glutathionyl-2-4-dinitrobenzene [extracellular] | several | - | V3C99_019165 | -
MAR05445 | ATP [cytosol] + H2O [cytosol] + S-glutathionyl-ethacrynic acid [cytosol] → ADP [cytosol] + H+ [cytosol] + Pi [cytosol] + S-glutathionyl-ethacrynic acid [extracellular] | several | - | V3C99_019165 | -
MAR05992 | AKG [extracellular] + 3 Na+ [extracellular] → AKG [cytosol] + 3 Na+ [cytosol] | several | - | V3C99_002695 | 12739168, 12915942
MAR05993 | citrate [extracellular] + H+ [extracellular] → citrate [cytosol] + H+ [cytosol] | several | - | - | -
MAR05994 | citrate [extracellular] + Na+ [extracellular] → citrate [cytosol] + Na+ [cytosol] | several | - | V3C99_002695 | -
MAR05995 | citrate [extracellular] + 2 Na+ [extracellular] → citrate [cytosol] + 2 Na+ [cytosol] | several | - | V3C99_002695 | -
MAR05996 | citrate [extracellular] + 3 Na+ [extracellular] → citrate [cytosol] + 3 Na+ [cytosol] | several | - | V3C99_002695 or V3C99_004581 | 12739168, 12915942
MAR05997 | citrate [extracellular] + 4 Na+ [extracellular] → citrate [cytosol] + 4 Na+ [cytosol] | several | - | V3C99_002695 | 12915942
MAR06244 | 2 K+ [cytosol] + 2 Na+ [extracellular] + serotonin [extracellular] → 2 K+ [extracellular] + 2 Na+ [cytosol] + serotonin [cytosol] | several | - | V3C99_006008 | -
MAR06251 | LTD4 [cytosol] ⇌ LTD4 [extracellular] | several | - | - | 12883891, 12856180, 11023036, 1554704, 18021224, 4553030, 793184, 8725559, 8781017, 12739169
MAR06257 | reverse triiodthyronine [cytosol] ⇌ reverse triiodthyronine [extracellular] | several | - | V3C99_001827 | 12883891, 12856180, 11023036, 1554704, 18021224, 4553030, 793184, 8725559, 8781017, 12739169
MAR06424 | alpha-tocotrienol [cytosol] ⇌ alpha-tocotrienol [extracellular] | several | - | - | -
MAR06439 | gamma-tocotrienol [extracellular] → gamma-tocotrienol [cytosol] | several | - | - | -
MAR06440 | gamma-tocotrienol [cytosol] ⇌ gamma-tocotrienol [endoplasmic reticulum] | several | - | - | -
MAR06462 | gamma-tocopherol [cytosol] ⇌ gamma-tocopherol [extracellular] | several | - | - | -
MAR06512 | FAD [cytosol] ⇌ FAD [extracellular] | several | - | V3C99_005619 or V3C99_007982 or V3C99_010606 or V3C99_014689 or V3C99_016689 | 14977409, 17466261
MAR06516 | hydrogen-cyanide [cytosol] ⇌ hydrogen-cyanide [extracellular] | several | - | - | -
MAR07109 | benzo[a]pyrene [extracellular] → benzo[a]pyrene [cytosol] | several | - | - | -
MAR07111 | naphthalene [extracellular] → naphthalene [cytosol] | several | - | - | -
MAR07113 | aflatoxin B1 [extracellular] → aflatoxin B1 [cytosol] | several | - | - | -
MAR07115 | trichloroethene [extracellular] → trichloroethene [cytosol] | several | - | - | -
MAR07117 | bromobenzene [extracellular] → bromobenzene [cytosol] | several | - | - | -
MAR07119 | 7,12-dimethylbenz[a]anthracene [extracellular] → 7,12-dimethylbenz[a]anthracene [cytosol] | several | - | - | -
MAR07121 | 4-(n-nitrosomethylamino)-1-(3-pyridyl)-1-butanone [extracellular] → 4-(n-nitrosomethylamino)-1-(3-pyridyl)-1-butanone [cytosol] | several | - | - | -
MAR07123 | 1-nitronaphthalene [extracellular] → 1-nitronaphthalene [cytosol] | several | - | - | -
MAR07125 | 1,1-dichloroethylene [extracellular] → 1,1-dichloroethylene [cytosol] | several | - | - | -
MAR07127 | 1,2-dibromoethane [extracellular] → 1,2-dibromoethane [cytosol] | several | - | - | -
MAR07223 | heparan sulfate proteoglycan [Golgi apparatus] → heparan sulfate proteoglycan [extracellular] | several | - | - | -
MAR07224 | heparan sulfate proteoglycan [extracellular] → heparan sulfate proteoglycan [lysosome] | several | - | - | -
MAR07253 | xylitol [cytosol] ⇌ xylitol [extracellular] | several | - | - | -
MAR07372 | keratan sulfate I [Golgi apparatus] → keratan sulfate I [extracellular] | several | - | - | -
MAR07374 | keratan sulfate I [extracellular] → keratan sulfate I [lysosome] | several | - | - | -
MAR07453 | keratan sulfate II (core 2-linked) [Golgi apparatus] → keratan sulfate II (core 2-linked) [extracellular] | several | - | - | -
MAR07454 | keratan sulfate II (core 2-linked) [extracellular] → keratan sulfate II (core 2-linked) [lysosome] | several | - | - | -
MAR07482 | keratan sulfate II (core 4-linked) [Golgi apparatus] → keratan sulfate II (core 4-linked) [extracellular] | several | - | - | -
MAR07483 | keratan sulfate II (core 4-linked) [extracellular] → keratan sulfate II (core 4-linked) [lysosome] | several | - | - | -
MAR07511 | chondroitin sulfate B - dermatan sulfate (IdoA2S-GalNAc4S) proteoglycan [Golgi apparatus] → chondroitin sulfate B - dermatan sulfate (IdoA2S-GalNAc4S) proteoglycan [extracellular] | several | - | - | -
MAR07512 | chondroitin sulfate B - dermatan sulfate (IdoA2S-GalNAc4S) proteoglycan [extracellular] → chondroitin sulfate B - dermatan sulfate (IdoA2S-GalNAc4S) proteoglycan [lysosome] | several | - | - | -
MAR07523 | chondroitin sulfate C (GalNAc6S-GlcA) proteoglycan [Golgi apparatus] → chondroitin sulfate C (GalNAc6S-GlcA) proteoglycan [extracellular] | several | - | - | -
MAR07524 | chondroitin sulfate C (GalNAc6S-GlcA) proteoglycan [extracellular] → chondroitin sulfate C (GalNAc6S-GlcA) proteoglycan [lysosome] | several | - | - | -
MAR07539 | chondroitin sulfate D (GlcNAc6S-GlcA2S) proteoglycan [Golgi apparatus] → chondroitin sulfate D (GlcNAc6S-GlcA2S) proteoglycan [extracellular] | several | - | - | -
MAR07540 | chondroitin sulfate D (GlcNAc6S-GlcA2S) proteoglycan [extracellular] → chondroitin sulfate D (GlcNAc6S-GlcA2S) proteoglycan [lysosome] | several | - | - | -
MAR07555 | chondroitin sulfate E (GalNAc4,6diS-GlcA) proteoglycan [Golgi apparatus] → chondroitin sulfate E (GalNAc4,6diS-GlcA) proteoglycan [extracellular] | several | - | - | -
MAR07556 | chondroitin sulfate E (GalNAc4,6diS-GlcA) proteoglycan [extracellular] → chondroitin sulfate E (GalNAc4,6diS-GlcA) proteoglycan [lysosome] | several | - | - | -
MAR07579 | PA6 [Golgi apparatus] → PA6 [extracellular] | several | - | - | -
MAR07581 | PA6 [extracellular] → PA6 [lysosome] | several | - | - | -
MAR07583 | n2m2nmasn [Golgi apparatus] ⇌ n2m2nmasn [extracellular] | several | - | - | -
MAR07584 | n2m2nmasn [extracellular] → n2m2nmasn [lysosome] | several | - | - | -
MAR07608 | 2-acetyl-1-alkyl-sn-glycero-3-phosphocholine [cytosol] ⇌ 2-acetyl-1-alkyl-sn-glycero-3-phosphocholine [extracellular] | several | - | - | -
MAR07609 | 1-organyl-2-lyso-sn-glycero-3-phosphocholine [cytosol] ⇌ 1-organyl-2-lyso-sn-glycero-3-phosphocholine [extracellular] | several | - | - | -
MAR07633 | 2 ATP [cytosol] + 2 H2O [cytosol] + 3 histamine [cytosol] → 2 ADP [cytosol] + 2 H+ [cytosol] + 3 histamine [extracellular] + 2 Pi [cytosol] | several | - | V3C99_017761 | -
MAR07634 | 3 5-hydroxy-L-tryptophan [cytosol] + 2 ATP [cytosol] + 2 H2O [cytosol] → 3 5-hydroxy-L-tryptophan [extracellular] + 2 ADP [cytosol] + 2 H+ [cytosol] + 2 Pi [cytosol] | several | - | V3C99_017761 | -
MAR07635 | 3 adrenaline [cytosol] + 2 ATP [cytosol] + 2 H2O [cytosol] → 2 ADP [cytosol] + 3 adrenaline [extracellular] + 2 H+ [cytosol] + 2 Pi [cytosol] | several | - | V3C99_017761 | -
MAR07660 | apoC-lys [cytosol] ⇌ apoC-lys [extracellular] | several | - | - | -
MAR07679 | 1-methylnicotinamide [cytosol] + ATP [cytosol] + H2O [cytosol] → 1-methylnicotinamide [extracellular] + ADP [cytosol] + H+ [cytosol] + Pi [cytosol] | several | - | - | -
MAR07680 | cys-gly [extracellular] + 2 H+ [extracellular] → cys-gly [cytosol] + 2 H+ [cytosol] | several | - | V3C99_005060 | -
MAR07690 | PNP [cytosol] ⇌ PNP [extracellular] | several | - | - | -
MAR07691 | ATP [cytosol] + cAMP [cytosol] + H2O [cytosol] → ADP [cytosol] + cAMP [extracellular] + H+ [cytosol] + Pi [cytosol] | several | - | V3C99_019165 | -
MAR07692 | ATP [cytosol] + cGMP [cytosol] + H2O [cytosol] → ADP [cytosol] + cGMP [extracellular] + H+ [cytosol] + Pi [cytosol] | several | - | V3C99_019165 | -
MAR07774 | NAD+ [cytosol] → NAD+ [extracellular] | several | - | - | -
MAR07781 | ADP [cytosol] → ADP [extracellular] | several | - | - | -
MAR07787 | CTP [cytosol] → CTP [extracellular] | several | - | - | -
MAR07798 | CO [cytosol] ⇌ CO [extracellular] | several | - | - | -
MAR07896 | ethanolamine [cytosol] ⇌ ethanolamine [extracellular] | several | - | - | -
MAR07900 | dITP [cytosol] ⇌ dITP [extracellular] | several | - | - | -
MAR07901 | hemoglobin [cytosol] ⇌ hemoglobin [extracellular] | several | - | - | 12883891, 12856180, 11023036, 1554704, 18021224, 4553030, 793184, 8725559, 8781017, 12739169
MAR07904 | Na+ [extracellular] + selenate [extracellular] → Na+ [cytosol] + selenate [cytosol] | several | - | V3C99_002695 | -
MAR07906 | dihydroneopterin [cytosol] ⇌ dihydroneopterin [extracellular] | several | - | - | -
MAR07946 | estrone 3-sulfate [extracellular] + 2 Na+ [extracellular] → estrone 3-sulfate [cytosol] + 2 Na+ [cytosol] | several | - | V3C99_000669 | -
MAR07951 | dehydroepiandrosterone sulfate [cytosol] ⇌ dehydroepiandrosterone sulfate [endoplasmic reticulum] | several | - | - | -
MAR07961 | 6beta-hydroxytestosterone [cytosol] ⇌ 6beta-hydroxytestosterone [extracellular] | several | - | - | -
MAR07964 | ATP [cytosol] + estrone-glucuronide [cytosol] + H2O [cytosol] → ADP [cytosol] + estrone-glucuronide [extracellular] + H+ [cytosol] + Pi [cytosol] | several | - | V3C99_008832 | -
MAR07975 | 5alpha-dihydrotestosterone-sulfate [cytosol] ⇌ 5alpha-dihydrotestosterone-sulfate [extracellular] | several | - | - | -
MAR07979 | testosterone sulfate [cytosol] ⇌ testosterone sulfate [extracellular] | several | - | - | -
MAR07994 | vitamin D2 [cytosol] ⇌ vitamin D2 [extracellular] | several | - | - | -
MAR07997 | 25-hydroxyvitamin D2 [cytosol] ⇌ 25-hydroxyvitamin D2 [extracellular] | several | - | - | -
MAR08010 | calcidiol [cytosol] ⇌ calcidiol [extracellular] | several | - | - | -
MAR08023 | [protein]-L-lysine [cytosol] ⇌ [protein]-L-lysine [extracellular] | several | - | - | -
Peptide (Lysine) Nuclear Transport via Diffusion | [protein]-L-lysine [extracellular] ⇌ [protein]-L-lysine [nucleus] | several | 3.1.4.17 | - | -
MAR08024 | [protein]-L-lysine [cytosol] ⇌ [protein]-L-lysine [nucleus] | several | - | - | -
MAR08033 | 4-hydroxy-debrisoquine [cytosol] ⇌ 4-hydroxy-debrisoquine [extracellular] | several | - | - | -
MAR08035 | 4-nitrocatechol [cytosol] ⇌ 4-nitrocatechol [extracellular] | several | - | - | -
MAR08039 | coumarin [cytosol] ⇌ coumarin [extracellular] | several | - | - | -
MAR08041 | umbelliferone [cytosol] ⇌ umbelliferone [extracellular] | several | - | - | -
MAR08042 | antipyrine [cytosol] ⇌ antipyrine [extracellular] | several | - | - | -
MAR08044 | edaravone [cytosol] ⇌ edaravone [extracellular] | several | - | - | -
MAR08045 | omeprazole [cytosol] ⇌ omeprazole [extracellular] | several | - | - | -
MAR08047 | 5-hydroxy-omeprazole [cytosol] ⇌ 5-hydroxy-omeprazole [extracellular] | several | - | - | -
MAR08048 | paclitaxel [cytosol] ⇌ paclitaxel [extracellular] | several | - | - | -
MAR08050 | 6-hydroxypaclitaxel [cytosol] ⇌ 6-hydroxypaclitaxel [extracellular] | several | - | - | -
MAR08051 | tolbutamide [cytosol] ⇌ tolbutamide [extracellular] | several | - | - | -
MAR08053 | 4-hydroxy-tolbutamide [cytosol] ⇌ 4-hydroxy-tolbutamide [extracellular] | several | - | - | -
MAR08054 | nifedipine [cytosol] ⇌ nifedipine [extracellular] | several | - | - | -
MAR08056 | hydroxy-nifedipine [cytosol] ⇌ hydroxy-nifedipine [extracellular] | several | - | - | -
MAR08057 | ebastine [cytosol] ⇌ ebastine [extracellular] | several | - | - | -
MAR08061 | hydroxylated-ebastine [cytosol] ⇌ hydroxylated-ebastine [extracellular] | several | - | - | -
MAR08073 | deoxyribose [cytosol] ⇌ deoxyribose [extracellular] | several | - | - | -
MAR08079 | 2-methylcitrate [cytosol] ⇌ 2-methylcitrate [extracellular] | several | - | - | -
MAR08080 | 3,4-dihydroxyphenylethyleneglycol [cytosol] ⇌ 3,4-dihydroxyphenylethyleneglycol [extracellular] | several | - | - | -
MAR08095 | norepinephrine sulfate [cytosol] → norepinephrine sulfate [extracellular] | several | - | - | -
MAR08101 | 4-nitrophenyl-sulfate [cytosol] ⇌ 4-nitrophenyl-sulfate [extracellular] | several | - | - | -
MAR08103 | 4-pyridoxate [cytosol] + ATP [cytosol] + H2O [cytosol] → 4-pyridoxate [extracellular] + ADP [cytosol] + H+ [cytosol] + Pi [cytosol] | several | - | - | -
MAR08104 | 5-alpha-dihydrotestosterone [cytosol] ⇌ 5-alpha-dihydrotestosterone [extracellular] | several | - | - | -
MAR08154 | gal-glcnac-gal-globoside [cytosol] ⇌ gal-glcnac-gal-globoside [extracellular] | several | - | - | -
MAR08158 | sialyl(1,3)-sialyl(2,6)-galactosylgloboside [cytosol] ⇌ sialyl(1,3)-sialyl(2,6)-galactosylgloboside [extracellular] | several | - | - | -
MAR08161 | sialyl(2,3)-sialyl(2,6)-galactosylgloboside [cytosol] ⇌ sialyl(2,3)-sialyl(2,6)-galactosylgloboside [extracellular] | several | - | - | -
MAR08164 | disialylgalactosylgloboside [cytosol] ⇌ disialylgalactosylgloboside [extracellular] | several | - | - | -
MAR08214 | digalactosylceramidesulfate [cytosol] ⇌ digalactosylceramidesulfate [extracellular] | several | - | - | -
MAR08223 | fucosyl-galactosylgloboside [cytosol] ⇌ fucosyl-galactosylgloboside [extracellular] | several | - | - | -
MAR08225 | acetyl-CoA [cytosol] ⇌ acetyl-CoA [Golgi apparatus] | several | - | V3C99_013341 | -
MAR08229 | 9-O-acetylated-GD3 [cytosol] ⇌ 9-O-acetylated-GD3 [extracellular] | several | - | - | -
MAR08231 | 9-O-acetylated-GT3 [cytosol] ⇌ 9-O-acetylated-GT3 [extracellular] | several | - | - | -
MAR08240 | sphinganine-1-phosphate [cytosol] ⇌ sphinganine-1-phosphate [extracellular] | several | - | - | -
MAR08247 | sphingosylphosphorylcholine [cytosol] ⇌ sphingosylphosphorylcholine [extracellular] | several | - | - | -
MAR08253 | galgalgalthcrm heparan sulfate [cytosol] ⇌ galgalgalthcrm heparan sulfate [extracellular] | several | - | - | -
MAR08266 | fucacgalfucgalacglcgalgluside heparan sulfate [cytosol] ⇌ fucacgalfucgalacglcgalgluside heparan sulfate [extracellular] | several | - | - | -
MAR08270 | fucgalfucgalacglcgalgluside heparan sulfate [cytosol] ⇌ fucgalfucgalacglcgalgluside heparan sulfate [extracellular] | several | - | - | -
MAR08273 | glycolipid [cytosol] ⇌ glycolipid [extracellular] | several | - | - | -
MAR08283 | galfuc12gal14acglcgalgluside heparan sulfate [cytosol] ⇌ galfuc12gal14acglcgalgluside heparan sulfate [extracellular] | several | - | - | -
MAR08290 | type III A glycolipid [cytosol] ⇌ type III A glycolipid [extracellular] | several | - | - | -
MAR08297 | type IIIAb [cytosol] ⇌ type IIIAb [extracellular] | several | - | - | -
MAR08300 | galfucgalacglcgal14acglcgalgluside heparan sulfate [cytosol] ⇌ galfucgalacglcgal14acglcgalgluside heparan sulfate [extracellular] | several | - | - | -
MAR08304 | galgalfucfucgalacglcgalacglcgal14acglcgalgluside heparan sulfate [cytosol] ⇌ galgalfucfucgalacglcgalacglcgal14acglcgalgluside heparan sulfate [extracellular] | several | - | - | -
MAR08311 | fucfucfucgalacglc13galacglcgal14acglcgalgluside heparan sulfate [cytosol] ⇌ fucfucfucgalacglc13galacglcgal14acglcgalgluside heparan sulfate [extracellular] | several | - | - | -
MAR08313 | fucfuc132galacglcgal14acglcgalgluside heparan sulfate [cytosol] ⇌ fucfuc132galacglcgal14acglcgalgluside heparan sulfate [extracellular] | several | - | - | -
MAR08315 | fucfucfucgalacglcgal14acglcgalgluside heparan sulfate [cytosol] ⇌ fucfucfucgalacglcgal14acglcgalgluside heparan sulfate [extracellular] | several | - | - | -
MAR08321 | IV3Neu5Ac,III4Fuc-Lc4Cer [cytosol] ⇌ IV3Neu5Ac,III4Fuc-Lc4Cer [extracellular] | several | - | - | -
MAR08324 | lacto-N-fucopentaosyl-III-ceramide [cytosol] ⇌ lacto-N-fucopentaosyl-III-ceramide [extracellular] | several | - | - | -
MAR08329 | 3,8-LD1 [cytosol] ⇌ 3,8-LD1 [extracellular] | several | - | - | -
MAR08336 | III3Fuc-nLc6Cer [cytosol] ⇌ III3Fuc-nLc6Cer [extracellular] | several | - | - | -
MAR08339 | VI3NeuAc-nLc6Cer [cytosol] ⇌ VI3NeuAc-nLc6Cer [extracellular] | several | - | - | -
MAR08340 | L-arabinose [cytosol] ⇌ L-arabinose [extracellular] | several | - | - | -
MAR08343 | L-arabitol [cytosol] → L-arabitol [extracellular] | several | - | - | -
MAR08374 | chitin-component [cytosol] ⇌ chitin-component [extracellular] | several | - | - | -
MAR08408 | H2O2 [cytosol] ⇌ H2O2 [extracellular] | several | - | - | -
MAR08420 | 2,6-dimethylheptanoyl-carnitine [cytosol] ⇌ 2,6-dimethylheptanoyl-carnitine [extracellular] | several | - | - | -
MAR08520 | 1-alkyl-2-lysoglycerol-3-phosphocholine [cytosol] ⇌ 1-alkyl-2-lysoglycerol-3-phosphocholine [extracellular] | several | - | - | -
MAR08536 | tyramine-O-sulfate [cytosol] → tyramine-O-sulfate [extracellular] | several | - | - | -
MAR08567 | maltodecaose [cytosol] ⇌ maltodecaose [extracellular] | several | - | - | -
MAR08593 | androsterone [cytosol] ⇌ androsterone [extracellular] | several | - | - | -
MAR08595 | limonene [cytosol] ⇌ limonene [extracellular] | several | - | - | -
MAR08597 | (-)-trans-carveol [cytosol] ⇌ (-)-trans-carveol [extracellular] | several | - | - | -
MAR08599 | perillyl alcohol [cytosol] ⇌ perillyl alcohol [extracellular] | several | - | - | -
MAR08600 | (+)-alpha-pinene [cytosol] ⇌ (+)-alpha-pinene [extracellular] | several | - | - | -
MAR08602 | alpha-pinene-oxide [cytosol] ⇌ alpha-pinene-oxide [extracellular] | several | - | - | -
MAR08612 | aquacob(III)alamin [extracellular] → aquacob(III)alamin [cytosol] | several | - | - | -
MAR08678 | cortisol [cytosol] ⇌ cortisol [extracellular] | several | - | - | -
MAR08679 | corticosterone [cytosol] ⇌ corticosterone [extracellular] | several | - | - | -
MAR08686 | 3-mercaptolactate-cysteine-disulfide [cytosol] → 3-mercaptolactate-cysteine-disulfide [extracellular] | several | - | - | -
MAR08696 | beta-carotene [cytosol] ⇌ beta-carotene [extracellular] | several | - | - | -
MAR08721 | retinoate [cytosol] ⇌ retinoate [extracellular] | several | - | - | -
MAR08723 | dopamine-3-O-sulfate [cytosol] → dopamine-3-O-sulfate [extracellular] | several | - | - | -
MAR08732 | 3 Na+ [extracellular] + selenate [extracellular] → 3 Na+ [cytosol] + selenate [cytosol] | several | - | V3C99_002695 | -
MAR08760 | D-tagatose [extracellular] → D-tagatose [cytosol] | several | - | - | 33715524
MAR08797 | phenylacetylglutamine [cytosol] ⇌ phenylacetylglutamine [extracellular] | several | - | - | -
MAR08849 | 3,5,3-triiodothyronine-4-sulfate [cytosol] → 3,5,3-triiodothyronine-4-sulfate [extracellular] | several | - | - | -
MAR08852 | testosterone [cytosol] ⇌ testosterone [extracellular] | several | - | - | -
MAR08853 | 3 Na+ [extracellular] + thiosulfate [extracellular] → 3 Na+ [cytosol] + thiosulfate [cytosol] | several | - | V3C99_002695 | -
MAR08854 | thromboxane A2 [cytosol] ⇌ thromboxane A2 [extracellular] | several | - | - | -
MAR08863 | 12-hydroxydodecanoic acid [cytosol] ⇌ 12-hydroxydodecanoic acid [extracellular] | several | - | - | -
MAR08864 | 14-hydroxytetradecanoic acid [cytosol] ⇌ 14-hydroxytetradecanoic acid [extracellular] | several | - | - | -
MAR08865 | 16-hydroxyhexadecanoic acid [cytosol] ⇌ 16-hydroxyhexadecanoic acid [extracellular] | several | - | - | -
MAR08866 | 19-hydroxytestosterone [cytosol] ⇌ 19-hydroxytestosterone [extracellular] | several | - | - | -
MAR08869 | aflatoxin B1-exo-8,9-epoxide [cytosol] ⇌ aflatoxin B1-exo-8,9-epoxide [extracellular] | several | - | - | -
MAR08870 | estradiol-17beta [cytosol] ⇌ estradiol-17beta [extracellular] | several | - | - | -
MAR08873 | IV3NeuAc,III3Fuc-nLc4Cer [cytosol] ⇌ IV3NeuAc,III3Fuc-nLc4Cer [extracellular] | several | - | - | -
MAR08878 | globoside [cytosol] ⇌ globoside [extracellular] | several | - | - | -
MAR08881 | GD1beta [cytosol] ⇌ GD1beta [extracellular] | several | - | - | -
MAR08883 | GD1c [cytosol] ⇌ GD1c [extracellular] | several | - | - | -
MAR08889 | betaine [extracellular] + 2 Na+ [extracellular] → betaine [cytosol] + 2 Na+ [cytosol] | several | - | V3C99_010590 | -
MAR08893 | glycerate [cytosol] → glycerate [extracellular] | several | - | - | -
MAR08896 | GP1calpha [cytosol] ⇌ GP1calpha [extracellular] | several | - | - | -
MAR08898 | GP1c [cytosol] ⇌ GP1c [extracellular] | several | - | - | -
MAR08899 | GQ1balpha [cytosol] ⇌ GQ1balpha [extracellular] | several | - | - | -
MAR08901 | GQ1b [cytosol] ⇌ GQ1b [extracellular] | several | - | - | -
MAR08903 | GT1a [cytosol] ⇌ GT1a [extracellular] | several | - | - | -
MAR08905 | 4-hydroxy-17beta-estradiol [cytosol] ⇌ 4-hydroxy-17beta-estradiol [extracellular] | several | - | - | -
MAR08907 | 4-hydroxyphenylacetate [cytosol] ⇌ 4-hydroxyphenylacetate [extracellular] | several | - | - | -
MAR08913 | lactose [Golgi apparatus] → lactose [cytosol] | several | - | - | -
MAR08763 | lactose [cytosol] ⇌ lactose [lysosome] | several | - | - | -
MAR08925 | Na+ [extracellular] + NH3 [cytosol] → Na+ [cytosol] + NH3 [extracellular] | several | - | V3C99_011916 | -
MAR08927 | (1R,2S)-naphthalene 1,2-oxide [cytosol] ⇌ (1R,2S)-naphthalene 1,2-oxide [extracellular] | several | - | - | -
MAR08931 | progesterone [cytosol] ⇌ progesterone [extracellular] | several | - | - | -
MAR09173 | XTP [cytosol] ⇌ XTP [extracellular] | several | - | - | -
MAR09175 | itaconate [cytosol] ⇌ itaconate [extracellular] | several | - | - | -
MAR09176 | estriol [cytosol] ⇌ estriol [extracellular] | several | - | - | -
MAR09182 | D-arginine [cytosol] ⇌ D-arginine [extracellular] | several | - | - | -
MAR09183 | ADP-glucose [cytosol] ⇌ ADP-glucose [extracellular] | several | - | - | -
MAR09184 | ADP-mannose [cytosol] ⇌ ADP-mannose [extracellular] | several | - | - | -
MAR09185 | D-ribulose [cytosol] ⇌ D-ribulose [extracellular] | several | - | - | -
MAR09187 | glucose-1,6-bisphosphate [cytosol] ⇌ glucose-1,6-bisphosphate [extracellular] | several | - | - | -
MAR09188 | hyodeoxycholate [cytosol] ⇌ hyodeoxycholate [extracellular] | several | - | - | -
MAR09189 | glycodeoxycholate [cytosol] ⇌ glycodeoxycholate [extracellular] | several | - | - | -
MAR09610 | Na+ [extracellular] + succinate [extracellular] → Na+ [cytosol] + succinate [cytosol] | several | - | V3C99_002695 | -
MAR09612 | Na+ [extracellular] + serotonin [extracellular] → Na+ [cytosol] + serotonin [cytosol] | several | - | - | -
MAR09636 | L-iduronic acid [cytosol] → L-iduronic acid [extracellular] | several | - | - | -
MAR09637 | 5-deoxyadenosine [cytosol] ⇌ 5-deoxyadenosine [extracellular] | several | - | - | -
MAR09638 | 4-aminobutanal [cytosol] ⇌ 4-aminobutanal [extracellular] | several | - | - | -
MAR09639 | alloxan [cytosol] ⇌ alloxan [extracellular] | several | - | - | -
MAR09641 | sphingosine [cytosol] ⇌ sphingosine [extracellular] | several | - | - | -
MAR09642 | ADP-ribose-2-phosphate [cytosol] ⇌ ADP-ribose-2-phosphate [extracellular] | several | - | - | -
MAR09643 | G00040 [cytosol] ⇌ G00040 [extracellular] | several | - | - | -
MAR09644 | G00079 [cytosol] ⇌ G00079 [extracellular] | several | - | - | -
MAR09645 | G00082 [cytosol] ⇌ G00082 [extracellular] | several | - | - | -
MAR09647 | V3(NeuAc)2-Gb5Cer [cytosol] ⇌ V3(NeuAc)2-Gb5Cer [extracellular] | several | - | - | -
MAR09649 | coproporphyrin I [cytosol] ⇌ coproporphyrin I [extracellular] | several | - | - | -
MAR09650 | coproporphyrin III [cytosol] ⇌ coproporphyrin III [extracellular] | several | - | - | -
MAR09651 | G00086 [cytosol] ⇌ G00086 [extracellular] | several | - | - | -
MAR09652 | homovanillate [cytosol] → homovanillate [extracellular] | several | - | - | -
MAR09656 | 4-hydroxyretinoic acid [cytosol] ⇌ 4-hydroxyretinoic acid [extracellular] | several | - | - | -
MAR09657 | 3-deoxy-D-glycero-D-galacto-2-nonulosonic acid [cytosol] ⇌ 3-deoxy-D-glycero-D-galacto-2-nonulosonic acid [extracellular] | several | - | - | -
MAR09659 | eumelanin [cytosol] ⇌ eumelanin [extracellular] | several | - | - | -
MAR09720 | dolichol [cytosol] → dolichol [extracellular] | several | - | - | -
MAR09728 | glycogen [cytosol] ⇌ glycogen [extracellular] | several | - | - | -
MAR04312 | D-glucitol [cytosol] ⇌ D-glucitol [extracellular] | several | - | V3C99_002839 or V3C99_009340 or V3C99_010290 or V3C99_013504 or V3C99_016837 | -
MAR08428 | creatine [cytosol] → creatine [mitochondria] | several | - | - | -
MAR08430 | creatine-phosphate [mitochondria] → creatine-phosphate [cytosol] | several | - | - | -
Transport of Creatine Phosphate, Extracellular (Assumed Diffusion) | creatine-phosphate [cytosol] ⇌ creatine-phosphate [extracellular] | several | - | - | -
MAR08070 | (S)-3-sulfolactate [mitochondria] → (S)-3-sulfolactate [cytosol] | several | - | - | -
MAR08071 | (S)-3-sulfolactate [cytosol] → (S)-3-sulfolactate [extracellular] | several | - | - | -
MAR09020 | FAD [cytosol] → FAD [mitochondria] | several | - | V3C99_007485 | 32166001
MAR00166 | pentanoyl-CoA [cytosol] ⇌ pentanoyl-CoA [mitochondria] | several | - | - | -
MAR00172 | heptanoyl-CoA [cytosol] ⇌ heptanoyl-CoA [mitochondria] | several | - | - | -
MAR00175 | octanoyl-CoA [cytosol] ⇌ octanoyl-CoA [mitochondria] | several | - | - | -
MAR00178 | nonanoyl-CoA [cytosol] ⇌ nonanoyl-CoA [mitochondria] | several | - | - | -
MAR00182 | decanoyl-CoA [cytosol] ⇌ decanoyl-CoA [mitochondria] | several | - | - | -
MAR00185 | undecanoyl-CoA [cytosol] ⇌ undecanoyl-CoA [mitochondria] | several | - | - | -
MAR00578 | acyl-CoA pool [cytosol] → acyl-CoA pool [mitochondria] | several | - | - | 1550861
MAR00587 | CL pool [cytosol] ⇌ CL pool [mitochondria] | several | - | - | -
MAR00962 | 5(S)-HPETE [cytosol] ⇌ 5(S)-HPETE [mitochondria] | several | - | - | -
MAR01145 | 5-oxo-6-trans-LTB4 [cytosol] ⇌ 5-oxo-6-trans-LTB4 [mitochondria] | several | - | - | -
MAR01173 | 3-oxo-10(R)-hydroxy-octadeca-(6E,8E,12Z)-trienoate [cytosol] ⇌ 3-oxo-10(R)-hydroxy-octadeca-(6E,8E,12Z)-trienoate [mitochondria] | several | - | - | -
MAR01187 | 5-oxo-(6E)-12-epi-LTB4 [cytosol] ⇌ 5-oxo-(6E)-12-epi-LTB4 [mitochondria] | several | - | - | -
MAR01215 | 3-oxo-10(S)-hydroxy-octadeca-(6E,8E,12Z)-trienoate [cytosol] ⇌ 3-oxo-10(S)-hydroxy-octadeca-(6E,8E,12Z)-trienoate [mitochondria] | several | - | - | -
MAR01243 | 20-COOH-10,11-dihydro-LTB4 [cytosol] ⇌ 20-COOH-10,11-dihydro-LTB4 [mitochondria] | several | - | - | -
MAR01267 | 10,11-dihydro-LTB4-CoA [cytosol] → 10,11-dihydro-LTB4-CoA [mitochondria] | several | - | - | -
MAR01284 | 10,11-dihydro-12-epi-LTB4 [cytosol] ⇌ 10,11-dihydro-12-epi-LTB4 [mitochondria] | several | - | - | -
MAR01572 | HMG-CoA [cytosol] ⇌ HMG-CoA [mitochondria] | several | - | - | -
MAR01602 | 5beta-cholestan-3alpha,7alpha,12alpha-triol [cytosol] ⇌ 5beta-cholestan-3alpha,7alpha,12alpha-triol [mitochondria] | several | - | - | 12543708
MAR01925 | cholesterol-STAR [cytosol] ⇌ cholesterol-STAR [mitochondria] | several | - | - | -
MAR01930 | isocaproic-aldehyde [mitochondria] → isocaproic-aldehyde [cytosol] | several | - | - | -
MAR08100 | isocaproic-aldehyde [cytosol] ⇌ isocaproic-aldehyde [extracellular] | several | - | - | -
4-Methylpentanal Transport, Endoplasmatic Reticulum | isocaproic-aldehyde [cytosol] ⇌ isocaproic-aldehyde [endoplasmic reticulum] | several | - | - | 8428987
MAR01936 | pregnenolone [cytosol] ⇌ pregnenolone [mitochondria] | several | - | - | -
MAR01994 | 11-deoxycortisol [cytosol] → 11-deoxycortisol [mitochondria] | several | - | - | 15583024
MAR01997 | cortisol [cytosol] ⇌ cortisol [mitochondria] | several | - | - | -
MAR02008 | 11-deoxycorticosterone [cytosol] → 11-deoxycorticosterone [mitochondria] | several | - | - | 15583024
MAR02012 | aldosterone [mitochondria] → aldosterone [cytosol] | several | - | - | -
MAR02013 | aldosterone [cytosol] ⇌ aldosterone [extracellular] | several | - | - | -
MAR02065 | estrone-2,3-quinone [cytosol] ⇌ estrone-2,3-quinone [mitochondria] | several | - | - | -
MAR02080 | estrone-3,4-quinone [cytosol] ⇌ estrone-3,4-quinone [mitochondria] | several | - | - | -
MAR02094 | 17beta-estradiol-3,4-quinone [cytosol] + H+ [inner mitochondria] → 17beta-estradiol-3,4-quinone [mitochondria] + H+ [mitochondria] | several | - | - | -
MAR02105 | 17beta-estradiol-2,3-quinone [cytosol] ⇌ 17beta-estradiol-2,3-quinone [mitochondria] | several | - | - | -
MAR02127 | calcitriol [cytosol] ⇌ calcitriol [mitochondria] | several | - | - | -
MAR03762 | 2-methyl-3-oxopropanoate [cytosol] ⇌ 2-methyl-3-oxopropanoate [mitochondria] | several | - | - | -
MAR03789 | methylmalonate [cytosol] ⇌ methylmalonate [mitochondria] | several | - | - | -
MAR03818 | L-glutamate 5-semialdehyde [cytosol] ⇌ L-glutamate 5-semialdehyde [mitochondria] | several | - | - | -
MAR03946 | H2O2 [cytosol] ⇌ H2O2 [mitochondria] | several | - | - | -
MAR03950 | 5,10-methylene-THF [cytosol] ⇌ 5,10-methylene-THF [mitochondria] | several | - | - | -
MAR03952 | THF [cytosol] ⇌ THF [mitochondria] | several | - | - | -
MAR03954 | aminoacetone [mitochondria] → aminoacetone [cytosol] | several | - | - | -
Assumed Passive Diffusion into Extracellular Space | aminoacetone [extracellular] ⇌ aminoacetone [cytosol] | several | - | - | -
MAR04266 | nicotinamide D-ribonucleotide [cytosol] ⇌ nicotinamide D-ribonucleotide [mitochondria] | several | - | - | -
MAR04684 | phenylacetaldehyde [cytosol] + H+ [inner mitochondria] → H+ [mitochondria] + phenylacetaldehyde [mitochondria] | several | - | - | -
Intracellular Transport of Pacald | phenylacetaldehyde [cytosol] ⇌ phenylacetaldehyde [mitochondria] | several | - | - | -
MAR04720 | pantetheine [cytosol] ⇌ pantetheine [mitochondria] | several | - | - | -
MAR04729 | N-pantothenoylcysteine [cytosol] ⇌ N-pantothenoylcysteine [mitochondria] | several | - | - | -
MAR04754 | protoporphyrinogen IX [cytosol] → protoporphyrinogen IX [mitochondria] | several | - | V3C99_001963 | -
MAR04756 | protoporphyrin [cytosol] ⇌ protoporphyrin [mitochondria] | several | - | V3C99_001963 | -
MAR04760 | heme [cytosol] ⇌ heme [mitochondria] | several | - | V3C99_001963 | 17785948
MAR04850 | dUMP [mitochondria] → dUMP [cytosol] | several | - | - | 12657464, 14519855, 16194150
MAR07859 | dUMP [cytosol] ⇌ dUMP [nucleus] | several | - | - | -
MAR20151 | CTP [cytosol] + dUMP [mitochondria] ⇌ CTP [mitochondria] + dUMP [cytosol] | several | - | V3C99_012241 | 25320081
MAR20132 | CDP [mitochondria] + CTP [cytosol] ⇌ CDP [cytosol] + CTP [mitochondria] | several | - | V3C99_012241 | 25320081
MAR20152 | CDP [cytosol] + UTP [mitochondria] ⇌ CDP [mitochondria] + UTP [cytosol] | several | - | V3C99_012241 | 25320081
MAR04947 | UTP [cytosol] ⇌ UTP [extracellular] | several | - | - | 179827, 9305892
MAR07796 | UTP [cytosol] ⇌ UTP [nucleus] | several | - | (V3C99_002289 and V3C99_004110 and V3C99_011766 and V3C99_014290) or V3C99_003155 or V3C99_005844 or V3C99_006563 or V3C99_009242 or V3C99_010182 or V3C99_012661 | -
MAR20146 | CTP [cytosol] + UTP [mitochondria] ⇌ CTP [mitochondria] + UTP [cytosol] | several | - | V3C99_012241 | 25320081
MAR20133 | CMP [mitochondria] + CTP [cytosol] ⇌ CMP [cytosol] + CTP [mitochondria] | several | - | V3C99_012241 | 25320081
MAR20134 | CTP [cytosol] + dCTP [mitochondria] ⇌ CTP [mitochondria] + dCTP [cytosol] | several | - | V3C99_012241 | 25320081
MAR20135 | CTP [cytosol] + dCDP [mitochondria] ⇌ CTP [mitochondria] + dCDP [cytosol] | several | - | V3C99_012241 | 25320081
MAR20136 | CTP [cytosol] + dCMP [mitochondria] ⇌ CTP [mitochondria] + dCMP [cytosol] | several | - | V3C99_012241 | 25320081
MAR20137 | CTP [cytosol] + GTP [mitochondria] ⇌ CTP [mitochondria] + GTP [cytosol] | several | - | V3C99_012241 | 25320081
MAR20138 | CTP [cytosol] + GDP [mitochondria] ⇌ CTP [mitochondria] + GDP [cytosol] | several | - | V3C99_012241 | 25320081
MAR20139 | CTP [cytosol] + GMP [mitochondria] ⇌ CTP [mitochondria] + GMP [cytosol] | several | - | V3C99_012241 | 25320081
MAR20140 | CTP [cytosol] + dGTP [mitochondria] ⇌ CTP [mitochondria] + dGTP [cytosol] | several | - | V3C99_012241 | 25320081
MAR20141 | CTP [cytosol] + dGDP [mitochondria] ⇌ CTP [mitochondria] + dGDP [cytosol] | several | - | V3C99_012241 | 25320081
MAR20142 | CTP [cytosol] + dGMP [mitochondria] ⇌ CTP [mitochondria] + dGMP [cytosol] | several | - | V3C99_012241 | 25320081
MAR20143 | CTP [cytosol] + ITP [mitochondria] ⇌ CTP [mitochondria] + ITP [cytosol] | several | - | V3C99_012241 | 25320081
MAR20144 | CTP [cytosol] + IDP [mitochondria] ⇌ CTP [mitochondria] + IDP [cytosol] | several | - | V3C99_012241 | 25320081
MAR20145 | CTP [cytosol] + IMP [mitochondria] ⇌ CTP [mitochondria] + IMP [cytosol] | several | - | V3C99_012241 | 25320081
MAR20147 | CTP [cytosol] + UDP [mitochondria] ⇌ CTP [mitochondria] + UDP [cytosol] | several | - | V3C99_012241 | 25320081
MAR20148 | CTP [cytosol] + UMP [mitochondria] ⇌ CTP [mitochondria] + UMP [cytosol] | several | - | V3C99_012241 | 25320081
MAR20149 | CTP [cytosol] + dUTP [mitochondria] ⇌ CTP [mitochondria] + dUTP [cytosol] | several | - | V3C99_012241 | 25320081